EMBL GEMs Mesorhizobium ciceri biovar biserrulae WSM1271: Arginine and proline metabolism
Organism: Mesorhizobium ciceri biovar biserrulae WSM1271
39 reactions and 46 genes.
The model file names no subsystems; reactions are grouped by the subsystem or pathway that their identifiers have in BiGG, VMH, KEGG or MetaCyc, so a group may be only a fragment of its pathway.

reaction | equation | compartment | EC | gene rule | PMID
ACODA: Acetylornithine deacetylase | N2-Acetyl-L-ornithine + H2O → Acetate + Ornithine | cytosol | 3.5.1.16 | YP_004141820.1 | -
OCBT: Ornithine carbamoyltransferase | Carbamoyl phosphate + Ornithine ⇌ L-Citrulline + H+ + Phosphate | cytosol | 2.1.3.3 | YP_004145043.1 | -
ARGSS: Argininosuccinate synthase | L-Aspartate + ATP + L-Citrulline → AMP + N(omega)-(L-Arginino)succinate + H+ + Diphosphate | cytosol | 6.3.4.5 | YP_004140164.1 | -
ARGSL: Argininosuccinate lyase | N(omega)-(L-Arginino)succinate ⇌ L-Arginine + Fumarate | cytosol | 4.3.2.1 | YP_004140769.1 | -
ARUH: L Arginine pyruvate transaminase | L-Arginine + Pyruvate ⇌ L-Alanine + 2-Oxoarginine | cytosol | 2.6.1.84 | YP_004142503.1 | -
OARGDC: Oxoarginine decarboxylase | H+ + 2-Oxoarginine → CO2 + 4-Guanidinobutanal | cytosol | 4.1.1.75 | YP_004139537.1 | -
GDBTALDH: 4 Guanidinobutanoate | H2O + Nicotinamide adenine dinucleotide + 4-Guanidinobutanal → 2 H+ + Nicotinamide adenine dinucleotide - reduced + 4 Guanidinobutanoate | cytosol | 1.2.1.54 | YP_004141818.1 | -
GUDBUTNAH: 4-Guanidinobutanoate amidinohydrolase | H2O + 4 Guanidinobutanoate → 4-Aminobutanoate + Urea | cytosol | 3.5.3.7 | YP_004139792.1 | -
ABTA: 4-aminobutyrate transaminase | 4-Aminobutanoate + 2-Oxoglutarate → L-Glutamate + Succinic semialdehyde | cytosol | 2.6.1.19 | YP_004139269.1 or YP_004144436.1 or YP_004144847.1 or YP_004145044.1 | -
ACGS: N-acetylglutamate synthase | Acetyl-CoA + L-Glutamate → N-Acetyl-L-glutamate + Coenzyme A + H+ | cytosol | 2.3.1.1 | YP_004140802.1 | -
ACGK: Acetylglutamate kinase | N-Acetyl-L-glutamate + ATP → N-Acetyl-L-glutamyl 5-phosphate + ADP | cytosol | 2.7.2.8 | YP_004139843.1 | -
AGPR: N-acetyl-g-glutamyl-phosphate reductase | N-Acetyl-L-glutamate 5-semialdehyde + Nicotinamide adenine dinucleotide phosphate + Phosphate ⇌ N-Acetyl-L-glutamyl 5-phosphate + H+ + Nicotinamide adenine dinucleotide phosphate - reduced | cytosol | 1.2.1.38 | YP_004143601.1 | -
ACOTA: Acetylornithine transaminase | N2-Acetyl-L-ornithine + 2-Oxoglutarate ⇌ N-Acetyl-L-glutamate 5-semialdehyde + L-Glutamate | cytosol | 2.6.1.11 | YP_004144436.1 or YP_004145044.1 | -
NACODA: N-acetylornithine deacetylase | N-Acetyl-L-glutamate 5-semialdehyde + H2O → Acetate + L-Glutamate 5-semialdehyde | cytosol | - | YP_004141820.1 | -
G5SADs: L-glutamate 5-semialdehyde dehydratase (spontaneous) | L-Glutamate 5-semialdehyde → 1-Pyrroline-5-carboxylate + H+ + H2O | cytosol | - | none (spontaneous) | -
P5CD: 1-pyrroline-5-carboxylate dehydrogenase | 1-Pyrroline-5-carboxylate + 2 H2O + Nicotinamide adenine dinucleotide → L-Glutamate + H+ + Nicotinamide adenine dinucleotide - reduced | cytosol | 1.5.1.12 | YP_004142604.1 | -
GLU5K: Glutamate 5-kinase | ATP + L-Glutamate → ADP + L-Glutamate 5-phosphate | cytosol | 2.7.2.11 | YP_004140423.1 | -
G5SD: Glutamate-5-semialdehyde dehydrogenase | L-Glutamate 5-phosphate + H+ + Nicotinamide adenine dinucleotide phosphate - reduced → L-Glutamate 5-semialdehyde + Nicotinamide adenine dinucleotide phosphate + Phosphate | cytosol | 1.2.1.41 | YP_004140424.1 | -
UNK3: 2-keto-4-methylthiobutyrate transamination | L-Glutamate + 2-keto-4-methylthiobutyrate → 2-Oxoglutarate + L-Methionine | cytosol | 2.6.1.5, 2.6.1.57 | YP_004144825.1 | -
ORNTA: Ornithine transaminase | 2-Oxoglutarate + Ornithine → L-Glutamate + L-Glutamate 5-semialdehyde | cytosol | 2.6.1.13 | YP_004142519.1 or YP_004144436.1 or YP_004145044.1 | -
PTRCTA: Putrescine Transaminase | 2-Oxoglutarate + Putrescine → 4-Aminobutanal + L-Glutamate | cytosol | 2.6.1.82 | YP_004142519.1 | -
ABUTD: Aminobutyraldehyde dehydrogenase | 4-Aminobutanal + H2O + Nicotinamide adenine dinucleotide → 4-Aminobutanoate + 2 H+ + Nicotinamide adenine dinucleotide - reduced | cytosol | 1.2.1.3 | YP_004139371.1 or YP_004144542.1 | -
P5CR: Pyrroline-5-carboxylate reductase | 1-Pyrroline-5-carboxylate + 2 H+ + Nicotinamide adenine dinucleotide phosphate - reduced → Nicotinamide adenine dinucleotide phosphate + L-Proline | cytosol | 1.5.1.2 | YP_004141589.1 | -
PROD2: Proline dehydrogenase | Flavin adenine dinucleotide oxidized + L-Proline → 1-Pyrroline-5-carboxylate + Flavin adenine dinucleotide reduced + H+ | cytosol | 1.5.99.8 | YP_004142604.1 | -
GHBDHx: Gamma-hydroxybutyrate dehydrogenase (NADH) | H+ + Nicotinamide adenine dinucleotide - reduced + Succinic semialdehyde ⇌ Gamma-hydroxybutyrate + Nicotinamide adenine dinucleotide | cytosol | 1.1.1.61 | YP_004142224.1 | -
SSALx: Succinate-semialdehyde dehydrogenase (NAD) | H2O + Nicotinamide adenine dinucleotide + Succinic semialdehyde → 2 H+ + Nicotinamide adenine dinucleotide - reduced + Succinate | cytosol | 1.2.1.24 | YP_004140293.1 or YP_004141044.1 or YP_004142224.1 or YP_004142598.1 | -
SSALy: Succinate-semialdehyde dehydrogenase (NADP) | H2O + Nicotinamide adenine dinucleotide phosphate + Succinic semialdehyde → 2 H+ + Nicotinamide adenine dinucleotide phosphate - reduced + Succinate | cytosol | 1.2.1.79 | YP_004140293.1 or YP_004141044.1 or YP_004141913.1 or YP_004142598.1 or YP_004144810.1 | -
ORNCD: Ornithine cyclodeaminase | Ornithine → Ammonium + L-Proline | cytosol | 4.3.1.12 | YP_004140941.1 or YP_004141699.1 or YP_004144763.1 | -
ORNDC: Ornithine Decarboxylase | H+ + Ornithine → CO2 + Putrescine | cytosol | 4.1.1.17 | YP_004141116.1 or YP_004142303.1 | -
SPMS: Spermidine synthase | S-Adenosylmethioninamine + Putrescine → 5-Methylthioadenosine + H+ + Spermidine | cytosol | 2.5.1.16 | - | -
MTAN: Methylthioadenosine nucleosidase | 5-Methylthioadenosine + H2O → 5-Methylthio-D-ribose + Adenine | cytosol | 3.2.2.9 | YP_004141739.1 | -
MTRK: 5-methylthioribose kinase | 5-Methylthio-D-ribose + ATP → ADP + H+ + 5-Methylthio-5-deoxy-D-ribose 1-phosphate | cytosol | 2.7.1.100 | YP_004144322.1 | -
MTRI: 5-methylthioribose-1-phosphate isomerase | 5-Methylthio-5-deoxy-D-ribose 1-phosphate ⇌ 5-Methylthio-5-deoxy-D-ribulose 1-phosphate | cytosol | 5.3.1.23 | YP_004144322.1 or YP_004144323.1 | -
MDRPD: 5-Methylthio-5-deoxy-D-ribulose 1-phosphate dehydratase | 5-Methylthio-5-deoxy-D-ribulose 1-phosphate → H2O + 2,3-diketo-5-methylthio-1-phosphopentane | cytosol | 4.2.1.109 | - | -
DKMPPD3: 2,3-diketo-5-methylthio-1-phosphopentane degradation reaction | 3 H2O + 2 Nicotinamide adenine dinucleotide + 2,3-diketo-5-methylthio-1-phosphopentane → Formate + 4 H+ + 2 Nicotinamide adenine dinucleotide - reduced + Phosphate + 2-keto-4-methylthiobutyrate | cytosol | - | - | -
ADMDC: Adenosylmethionine decarboxylase | S-Adenosyl-L-methionine + H+ → S-Adenosylmethioninamine + CO2 | cytosol | 4.1.1.50 | - | -
AGMT: Agmatinase | Agmatine + H2O → Putrescine + Urea | cytosol | 3.5.3.11 | YP_004142900.1 or YP_004143600.1 or YP_004145006.1 | -
AMPTASEPG: Aminopeptidase (pro-gly) | H2O + L-Prolinylglycine → Glycine + L-Proline | cytosol | - | YP_004143898.1 or YP_004144023.1 or YP_004145077.1 | -
CBPS: Carbamoyl-phosphate synthase (glutamine-hydrolysing) | 2 ATP + L-Glutamine + H2O + Bicarbonate → 2 ADP + Carbamoyl phosphate + L-Glutamate + 2 H+ + Phosphate | cytosol | 6.3.5.5 | YP_004141289.1 or YP_004141490.1 or (YP_004141474.1 and YP_004141490.1) | -

Genes: YP_004139269.1, YP_004144436.1, YP_004144847.1, YP_004145044.1, YP_004139371.1, YP_004144542.1, YP_004139843.1, YP_004140802.1, YP_004141820.1, YP_004142900.1, YP_004143600.1, YP_004145006.1, YP_004143601.1, YP_004143898.1, YP_004144023.1, YP_004145077.1, YP_004140769.1, YP_004140164.1, YP_004142503.1, YP_004141289.1, YP_004141490.1, YP_004141474.1, YP_004140424.1, YP_004141818.1, YP_004142224.1, YP_004140423.1, YP_004139792.1, YP_004141739.1, YP_004144322.1, YP_004144323.1, YP_004139537.1, YP_004145043.1, YP_004140941.1, YP_004141699.1, YP_004144763.1, YP_004141116.1, YP_004142303.1, YP_004142519.1, YP_004142604.1, YP_004141589.1, YP_004140293.1, YP_004141044.1, YP_004142598.1, YP_004141913.1, YP_004144810.1, YP_004144825.1